Autophagy - animal - Cyclopterus lumpus (lumpfish)
KEGG pathway clum04140
Organism: Cyclopterus lumpus (lumpfish) (Eukaryotes > Animals > Fishes > other Teleostei)
The steps and any description are KEGG's general ones. This genome's genes are matched to them by orthology.
Class: Cellular Processes > Transport and catabolism

Interactions and regulation (reference wiring, genes placed by orthology)
- Key: -> activation, -| inhibition, => induced expression, =| repressed expression, --- binding, -+- dissociation, ..> indirect effect, -/- lost interaction, ... state change.
- the complex of igf1rb/igf1ra + ins -> irs4b group (irs4b, irs2b, si:ch211-284e13.4, si:ch73-335l21.1, 117741504 [IRS2])
- the complex of igf1rb/igf1ra + ins -> hrasb group (hrasb, kras, rras2, rras, zgc:55558, si:ch73-116o1.2) (indirect effect)
- irs4b group -> pik3ca group (pik3ca, pik3cd, pik3cb, pik3r3b, pik3r1, pik3r2, 117746514 [PIK3CA_B_D], 117747650 [PIK3CA_B_D], 117729698 [PIK3R1_2_3], 117736025 [PIK3R1_2_3], 117746515 [PIK3R1_2_3])
- pik3ca group -> Phosphatidylinositol-3,4,5-trisphosphate (phosphorylation)
- Phosphatidylinositol-3,4,5-trisphosphate -> pdpk1b
- pdpk1b -> akt3b group (akt3b, akt2, akt1, 117742397 [AKT], 117743684 [AKT]) (phosphorylation)
- akt3b group -| the complex of tsc2 + tsc1a/tsc1b (phosphorylation)
- the complex of tsc2 + tsc1a/tsc1b -| rhebl1/rheb
- rhebl1/rheb -> the complex of rptor + deptor/si:dkeyp-97e7.9 + mtor + akt1s1 + mlst8
- the complex of rptor + deptor/si:dkeyp-97e7.9 + mtor + akt1s1 + mlst8 -> igbp1; rps6kb1b/rps6kb1a/117729225 [RPS6KB]
- the complex of rptor + deptor/si:dkeyp-97e7.9 + mtor + akt1s1 + mlst8 -| ulk1a/ulk1b/ulk2; atg13 (phosphorylation)
- rps6kb1b/rps6kb1a/117729225 [RPS6KB] -| irs4b group (indirect effect)
- igbp1 -> ppp2cab/117736039 [PPP2C]/117737713 [PPP2C]
- ppp2cab/117736039 [PPP2C]/117737713 [PPP2C] -| ulk1a/ulk1b/ulk2 (dephosphorylation)
- ulk1a/ulk1b/ulk2 -> atg2b/atg2a; rb1cc1; atg13; becn1; ambra1b; smcr8b/smcr8a (phosphorylation)
- ulk1a/ulk1b/ulk2 -> atg14
- ulk1a/ulk1b/ulk2 --- atg101
- atg13 -> atg9b/atg9a; atg14; vmp1/117742691 [VMP1]
- atg13 --- rb1cc1; atg101
- rb1cc1 -> atg16l1/atg16l2
- vmp1/117742691 [VMP1] -> becn1
- becn1 -> nrbf2b; pik3c3
- nrbf2b -> pik3c3
- pik3c3 -> 1-Phosphatidyl-D-myo-inositol (phosphorylation)
- atg14 -> nrbf2b
- atg14 --- becn1
- atg2b/atg2a --- wipi1 group (wipi1, wipi2, wdr45, wdr45b, 117748496 [WIPI1_2])
- wipi1 group -> atg16l1/atg16l2
- ambra1b -> becn1 (phosphorylation)
- ambra1b -> traf6
- traf6 -> ulk1a/ulk1b/ulk2 (ubiquitination)
- hrasb group -> pdpk1b (indirect effect)
- hrasb group -> raf1a
- raf1a -> map2k1/map2k2a/map2k2b (phosphorylation)
- map2k1/map2k2a/map2k2b -> mapk3/mapk1 (phosphorylation)
- mapk3/mapk1 -> the complex of tsc2 + tsc1a/tsc1b (phosphorylation)
- ptena/ptenb -| Phosphatidylinositol-3,4,5-trisphosphate (dephosphorylation)
- deptor/si:dkeyp-97e7.9 -| mtor
- the complex of tbk1 + tank -> smcr8b/smcr8a (phosphorylation)
- the complex of c9orf72 + wdr41 + smcr8b/smcr8a -> rab42a group (rab42a, rab39bb, 117729761 [RAB8A], 117746529 [RAB8A], 117742619 [RAB39B])
- rab42a group --- GDP
- rab42a group --- GTP
- rab42a group -> sqstm1
- 117728060 [RAB1A]/117733155 [RAB1A]/117743939 [RAB1A] -> c9orf72
- c9orf72 --- ulk1a/ulk1b/ulk2; atg13; rb1cc1
- hif1al/epas1a/hif1aa -> ddit4/117744520 [DDIT4]; bnip4/zgc:73226 (indirect effect)
- bnip4/zgc:73226 -| rhebl1/rheb; the complex of bcl2b + bcl2l1/117730382 [BCL2L1]
- the complex of bcl2b + bcl2l1/117730382 [BCL2L1] -| becn1
- ddit4/117744520 [DDIT4] -> the complex of tsc2 + tsc1a/tsc1b
- prkcda/117730323 [PRKCD] -> mapk9 group (mapk9, mapk10, mapk8a, mapk8b)
- mapk9 group -| the complex of bcl2b + bcl2l1/117730382 [BCL2L1] (phosphorylation)
- the complex of rraga + rragcb/rragca/rragd -> the complex of rptor + deptor/si:dkeyp-97e7.9 + mtor + akt1s1 + mlst8
- mlst8 --- mtor
- stk11 -> prkaa2/prkaa1 (phosphorylation)
- prkaa2/prkaa1 -> the complex of tsc2 + tsc1a/tsc1b (phosphorylation)
- prkaa2/prkaa1 -| rptor (phosphorylation)
- rptor --- mtor
- 117740388 [CAMKK2] -> prkaa2/prkaa1 (phosphorylation)
- map3k7/117751516 [MAP3K7] -> prkaa2/prkaa1 (phosphorylation)
- prkacab group (prkacab, prkacba, prkacaa, prkacbb) -| prkaa2/prkaa1; ulk1a/ulk1b/ulk2; atg13; gabarapl2 group (gabarapl2, gabarapa, map1lc3a, map1lc3b, map1lc3c, map1lc3cl, 117728698 [GABARAP], zgc:92606) (phosphorylation)
- prkacab group -> akt1s1 (phosphorylation)
- akt1s1 -| mtor; rptor
- itpr1b/117731168 [ITPR1] -| becn1
- tp53inp2b/si:ch211-260e23.9 -> vmp1/117742691 [VMP1]; gabarapl2 group
- stx17 -> atg14
- supt20h -> atg9b/atg9a
- sh3glb1a/117751114 [SH3GLB1] -> uvrag; atg9b/atg9a
- uvrag -| atg14 (indirect effect)
- uvrag -> rubcn; becn1
- rubcn -| pik3c3 (indirect effect)
- ern2/117734683 [ERN1] -> mapk9 group (indirect effect)
- eif2ak3 -> eif2s1b (phosphorylation)
- eif2ak4 -> eif2s1b (phosphorylation)
- dapk2a group (dapk2a, dapk2b, dapk1, dapk3, si:dkey-240h12.4) -> becn1 (phosphorylation)
- badb -| the complex of bcl2b + bcl2l1/117730382 [BCL2L1]
- hmgb1b/hmgb1a -> becn1
- pik3r4 -> pik3c3
- mtmr3/mtmr4 -| 1-Phosphatidyl-1D-myo-inositol 3-phosphate (dephosphorylation)
- 1-Phosphatidyl-1D-myo-inositol 3-phosphate -> wipi1 group; zfyve1/si:ch211-11n16.2/117751663 [ZFYVE1]
- mtmr14 -| 1-Phosphatidyl-1D-myo-inositol 3-phosphate (dephosphorylation)
- atg7 -> atg12; gabarapl2 group
- atg12 --- atg5
- atg10 -> atg12
- atg16l1/atg16l2 --- the complex of atg5 + atg12
- rab33ba/117742300 [RAB33B]/zgc:101559 -> atg16l1/atg16l2
- the complex of atg12 + atg5 + atg16l1/atg16l2 -> atg3
- the complex of atg12 + atg5 + atg16l1/atg16l2 -> gabarapl2 group (indirect effect)
- atg3 -> gabarapl2 group
- atg4da group (atg4da, atg4b, atg4c, 117735656 [ATG4]) -> gabarapl2 group
- 117750145 [CFLAR] -| atg3
- Phosphatidylethanolamine --- gabarapl2 group
- gabarapl2 group --- sqstm1 group (sqstm1, nbr1b, nbr1a, optn, tax1bp1a, tax1bp1b, wdfy3, 117748737 [CALCOCO2], 117749137 [CALCOCO2])
- sqstm1 group --- rps27a group (rps27a, ubb, 117729360 [RP-L40e], 117746332 [RP-L40e], 117747453 [UBB_C])
- stx17 --- snap29
- snap29 --- vamp8/117737009 [VAMP8]/si:ch73-234b20.5
- ykt6 --- snap29
- snap29 --- stx7l
- gabarapl2 group --- epg5; plekhm1; vps11 group (vps11, vps16, vps18, vps33a, vps39, vps41); birc6; 117749281 [GORASP]
- epg5 --- si:dkey-13a21.4/117730347 [RAB7A]/117730775 [RAB7A]
- 117749281 [GORASP] --- lamp2/lamp1a/lamp1b
- vps11 group --- si:dkey-13a21.4/117730347 [RAB7A]/117730775 [RAB7A]
- plekhm1 --- si:dkey-13a21.4/117730347 [RAB7A]/117730775 [RAB7A]

Genes
- pik3c3 (117747790): phosphatidylinositol 3-kinase catalytic subunit type 3 isoform X1 [K00914; EC 2.7.1.137]
- pik3ca (117729144): phosphatidylinositol 4,5-bisphosphate 3-kinase catalytic subunit alpha isoform isoform X1 [K00922; EC 2.7.1.153]
- pik3cd (117732996): phosphatidylinositol 4,5-bisphosphate 3-kinase catalytic subunit delta isoform isoform X1 [K00922; EC 2.7.1.153]
- pik3cb (117741125): phosphatidylinositol 4,5-bisphosphate 3-kinase catalytic subunit beta isoform isoform X1 [K00922; EC 2.7.1.153]
- 117746514: phosphatidylinositol 4,5-bisphosphate 3-kinase catalytic subunit alpha isoform [K00922; EC 2.7.1.153]
- 117747650: phosphatidylinositol 4,5-bisphosphate 3-kinase catalytic subunit alpha isoform-like isoform X1 [K00922; EC 2.7.1.153]
- ptena (117743829): phosphatase and tensin homolog A isoform X1 [K01110; EC 3.1.3.16, 3.1.3.48, 3.1.3.67]
- ptenb (117748371): phosphatidylinositol 3,4,5-trisphosphate 3-phosphatase and dual-specificity protein phosphatase PTEN [K01110; EC 3.1.3.16, 3.1.3.48, 3.1.3.67]
- ctsba (117749121): cathepsin B [K01363; EC 3.4.22.1]
- cts12 (117729986): cathepsin L1 [K01365; EC 3.4.22.15]
- ctsla (117736179): cathepsin La isoform X1 [K01365; EC 3.4.22.15]
- ctsl.1 (117751378): cathepsin L.1 [K01365; EC 3.4.22.15]
- ctsd (117728690): cathepsin D [K01379; EC 3.4.23.5]
- napsa (117735516): napsin-A isoform X1 [K01379; EC 3.4.23.5]
- badb (117747774): BCL2 associated agonist of cell death b [K02158]
- bcl2b (117746625): apoptosis regulator Bcl-2 [K02161]
- pik3r3b (117729683): phosphoinositide-3-kinase, regulatory subunit 3b (gamma) isoform X1 [K02649]
- 117729698: phosphatidylinositol 3-kinase regulatory subunit gamma-like [K02649]
- 117736025: phosphatidylinositol 3-kinase regulatory subunit alpha-like isoform X1 [K02649]
- pik3r1 (117740185): phosphatidylinositol 3-kinase regulatory subunit alpha isoform X1 [K02649]
- 117746515: phosphatidylinositol 3-kinase regulatory subunit gamma-like isoform X1 [K02649]
- pik3r2 (117746960): phosphatidylinositol 3-kinase regulatory subunit beta [K02649]
- hrasb (117732119): HRas proto-oncogene, GTPase b [K02833]
- 117729360: ubiquitin-large subunit ribosomal protein L40e [K02927]
- 117746332: ubiquitin-large subunit ribosomal protein L40e [K02927]
- rps27a (117743726): ubiquitin-40S ribosomal protein S27a [K02977]
- traf6 (117749526): TNF receptor-associated factor 6 [K03175; EC 2.3.2.27]
- eif2s1b (117727312): eukaryotic translation initiation factor 2 subunit 1b [K03237]
- prkacab (117729101): cAMP-dependent protein kinase catalytic subunit alpha [K04345; EC 2.7.11.11]
- prkacba (117729746): protein kinase, cAMP-dependent, catalytic, beta a isoform X1 [K04345; EC 2.7.11.11]
- prkacaa (117734821): protein kinase, cAMP-dependent, catalytic, alpha, genome duplicate a [K04345; EC 2.7.11.11]
- prkacbb (117746316): protein kinase, cAMP-dependent, catalytic, beta b isoform X1 [K04345; EC 2.7.11.11]
- raf1a (117733950): raf-1 proto-oncogene, serine/threonine kinase a isoform X1 [K04366; EC 2.7.11.1]
- map2k1 (117732847): dual specificity mitogen-activated protein kinase kinase 1 isoform X1 [K04368; EC 2.7.12.2]
- map2k2a (117729985): dual specificity mitogen-activated protein kinase kinase 2a [K04369; EC 2.7.12.2]
- map2k2b (117746647): LOW QUALITY PROTEIN: dual specificity mitogen-activated protein kinase kinase 2b [K04369; EC 2.7.12.2]
- mapk3 (117735491): mitogen-activated protein kinase 3 [K04371; EC 2.7.11.24]
- mapk1 (117736137): mitogen-activated protein kinase 1 [K04371; EC 2.7.11.24]
- 117736039: serine/threonine-protein phosphatase 2A catalytic subunit beta isoform [K04382; EC 3.1.3.16]
- 117737713: serine/threonine-protein phosphatase 2A catalytic subunit alpha isoform-like [K04382; EC 3.1.3.16]
- ppp2cab (117742883): serine/threonine-protein phosphatase 2A catalytic subunit alpha isoform [K04382; EC 3.1.3.16]
- map3k7 (117727180): mitogen-activated protein kinase kinase kinase 7 isoform X1 [K04427; EC 2.7.11.25]
- 117751516: mitogen-activated protein kinase kinase kinase 7-like [K04427; EC 2.7.11.25]
- mapk9 (117737372): mitogen-activated protein kinase 9 [K04440; EC 2.7.11.24]
- mapk10 (117740127): mitogen-activated protein kinase 10 isoform X1 [K04440; EC 2.7.11.24]
- mapk8a (117743832): mitogen-activated protein kinase 8 isoform X1 [K04440; EC 2.7.11.24]
- mapk8b (117748413): mitogen-activated protein kinase 8 isoform X1 [K04440; EC 2.7.11.24]
- akt3b (117732835): RAC-gamma serine/threonine-protein kinase [K04456; EC 2.7.11.1]
- akt2 (117741120): RAC-beta serine/threonine-protein kinase [K04456; EC 2.7.11.1]
- 117742397: RAC-beta serine/threonine-protein kinase-like [K04456; EC 2.7.11.1]
- 117743684: RAC-gamma serine/threonine-protein kinase isoform X1 [K04456; EC 2.7.11.1]
- akt1 (117751396): RAC-alpha serine/threonine-protein kinase isoform X1 [K04456; EC 2.7.11.1]
- ins (117742832): insulin [K04526]
- 117730382: bcl-2-like protein 1 [K04570]
- bcl2l1 (117733597): bcl-2-like protein 1 [K04570]
- 117729225: ribosomal protein S6 kinase beta-2-like [K04688; EC 2.7.11.1]
- rps6kb1b (117741467): ribosomal protein S6 kinase beta-1 [K04688; EC 2.7.11.1]
- rps6kb1a (117742379): ribosomal protein S6 kinase beta-1 isoform X1 [K04688; EC 2.7.11.1]
- 117750145: CASP8 and FADD-like apoptosis regulator [K04724]
- itpr1b (117730310): inositol 1,4,5-trisphosphate receptor type 1 isoform X1 [K04958]
- 117731168: inositol 1,4,5-trisphosphate receptor type 1-like isoform X1 [K04958]
- igf1rb (117727293): insulin-like growth factor 1b receptor isoform X1 [K05087; EC 2.7.10.1]
- igf1ra (117732564): insulin-like growth factor 1a receptor [K05087; EC 2.7.10.1]
- tbk1 (117725898): serine/threonine-protein kinase TBK1 isoform X1 [K05410; EC 2.7.11.10]
- 117730323: protein kinase C delta type-like [K06068; EC 2.7.11.13]
- prkcda (117730620): protein kinase C, delta a [K06068; EC 2.7.11.13]
- pdpk1b (117748707): 3-phosphoinositide-dependent protein kinase 1 [K06276; EC 2.7.11.1]
- lamp2 (117737080): lysosome-associated membrane glycoprotein 2 isoform X1 [K06528]
- lamp1a (117747688): lysosome-associated membrane glycoprotein 1a isoform X1 [K06528]
- lamp1b (117750876): lysosome-associated membrane glycoprotein 1b isoform X1 [K06528]
- 117741504: LOW QUALITY PROTEIN: insulin receptor substrate 2-like [K07187]
- irs4b (117747932): insulin receptor substrate 2-B [K07187]
- irs2b (117750188): insulin receptor substrate 2 [K07187]
- prkaa2 (117729339): 5'-AMP-activated protein kinase catalytic subunit alpha-2 isoform X1 [K07198; EC 2.7.11.31]
- prkaa1 (117740334): 5'-AMP-activated protein kinase catalytic subunit alpha-1 isoform X1 [K07198; EC 2.7.11.31]
- mtor (117733186): serine/threonine-protein kinase mTOR [K07203; EC 2.7.11.1]
- rptor (117732125): regulatory-associated protein of mTOR isoform X1 [K07204]
- tsc1a (117736924): TSC complex subunit 1a [K07206]
- tsc1b (117740320): TSC complex subunit 1b isoform X1 [K07206]
- tsc2 (117729575): tuberin isoform X1 [K07207]
- rhebl1 (117731173): ras homolog, mTORC1 binding like 1 isoform X1 [K07208]
- rheb (117747098): GTP-binding protein Rheb [K07208]
- stk11 (117747050): serine/threonine-protein kinase STK11 [K07298; EC 2.7.11.1]
- 117740388: calcium/calmodulin-dependent protein kinase kinase 2 isoform X1 [K07359; EC 2.7.11.17]
- kras (117731941): GTPase KRas isoform X1 [K07827]
- zgc:55558 (117735017): GTPase HRas [K07827]
- rras2 (117725949): ras-related protein R-Ras2 isoform X1 [K07830]
- rras (117734871): ras-related protein R-Ras [K07830]
- si:ch73-116o1.2 (117750221): ras-related protein M-Ras [K07831]
- 117728060: ras-related protein Rab-1B-like [K07874]
- 117733155: ras-related protein ORAB-1 [K07874]
- 117743939: ras-related protein ORAB-1-like [K07874]
- si:dkey-13a21.4 (117730316): ras-related protein rab7 isoform X1 [K07897; EC 3.6.5.2]
- 117730347: ras-related protein rab7 [K07897; EC 3.6.5.2]
- 117730775: ras-related protein rab7-like [K07897; EC 3.6.5.2]
- 117729761: ras-related protein Rab-8A [K07901]
- 117746529: ras-related protein Rab-8A [K07901]
- rab33ba (117737193): RAB33B, member RAS oncogene family a [K07920]
- 117742300: ras-related protein Rab-33B-like [K07920]
- zgc:101559 (117750354): ras-related protein Rab-33B [K07920]
- rab42a (117739101): ras-related protein Rab-42a [K07925]
- 117742619: ras-related protein Rab-39B-like [K07925]
- rab39bb (117747603): RAB39B, member RAS oncogene family b [K07925]
- mlst8 (117749205): target of rapamycin complex subunit lst8 [K08266]
- hif1al (117727996): hypoxia inducible factor 1 subunit alpha, like [K08268]
- epas1a (117748962): endothelial PAS domain-containing protein 1 [K08268]
- hif1aa (117751277): hypoxia inducible factor 1 subunit alpha a [K08268]
- ulk2 (117727930): serine/threonine-protein kinase ULK2 [K08269; EC 2.7.11.1]
- 117744520: DNA-damage-inducible transcript 4 [K08270]
- ddit4 (117749242): DNA-damage-inducible transcript 4 [K08270]
- atg13 (117740330): autophagy-related protein 13 isoform X1 [K08331]
- pik3r4 (117745068): phosphoinositide 3-kinase regulatory subunit 4 [K08333; EC 2.7.11.1]
- becn1 (117748518): beclin-1 [K08334]
- atg12 (117745513): ubiquitin-like protein ATG12 [K08336]
- atg7 (117731334): ubiquitin-like modifier-activating enzyme ATG7 [K08337]
- atg5 (117745154): autophagy protein 5 [K08339]
- 117728698: gamma-aminobutyric acid receptor-associated protein-like 2 [K08341]
- gabarapl2 (117731751): gamma-aminobutyric acid receptor-associated protein-like 2 [K08341]
- zgc:92606 (117745502): gamma-aminobutyric acid receptor-associated protein-like 1 [K08341]
- gabarapa (117747809): GABA(A) receptor-associated protein a [K08341]
- atg4da (117729509): cysteine protease ATG4D [K08342; EC 3.4.22.-]
- atg4b (117729803): cysteine protease ATG4B [K08342; EC 3.4.22.-]
- atg4c (117730173): cysteine protease ATG4C isoform X1 [K08342; EC 3.4.22.-]
- 117735656: cysteine protease ATG4D-like [K08342; EC 3.4.22.-]
- atg3 (117746450): ubiquitin-like-conjugating enzyme ATG3 isoform X1 [K08343]
- stx7l (117727609): syntaxin-7 [K08488]
- stx17 (117745077): syntaxin-17 isoform X1 [K08491]
- snap29 (117735991): synaptosomal-associated protein 29 [K08509]
- vamp8 (117736562): vesicle-associated membrane protein 8 [K08512]
- 117737009: vesicle-associated membrane protein 8-like [K08512]
- si:ch73-234b20.5 (117740169): vesicle-associated membrane protein 8 [K08512]
- ykt6 (117736667): synaptobrevin homolog YKT6 isoform X1 [K08516]
- ubb (117743215): ubiquitin B/C [K08770]
- 117747453: ubiquitin B/C [K08770]
- dapk2a (117728816): death-associated protein kinase 2a isoform X1 [K08803; EC 2.7.11.1]
- dapk2b (117731883): death-associated protein kinase 2 isoform X1 [K08803; EC 2.7.11.1]
- dapk1 (117736125): death-associated protein kinase 1 isoform X1 [K08803; EC 2.7.11.1]
- si:dkey-240h12.4 (117738562): death-associated protein kinase 2 [K08803; EC 2.7.11.1]
- dapk3 (117745974): death-associated protein kinase 3 [K08803; EC 2.7.11.1]
- ern2 (117731145): serine/threonine-protein kinase/endoribonuclease IRE1 isoform X1 [K08852; EC 2.7.11.1, 3.1.26.-]
- 117734683: serine/threonine-protein kinase/endoribonuclease IRE1-like [K08852; EC 2.7.11.1, 3.1.26.-]
- eif2ak3 (117751315): eukaryotic translation initiation factor 2-alpha kinase 3 [K08860; EC 2.7.11.1]
- map1lc3a (117731010): microtubule-associated proteins 1A/1B light chain 3A [K10435]
- map1lc3b (117732210): microtubule-associated proteins 1A/1B light chain 3B [K10435]
- map1lc3c (117733233): microtubule-associated proteins 1A/1B light chain 3C [K10435]
- map1lc3cl (117737662): microtubule-associated proteins 1A/1B light chain 3C [K10435]
- birc6 (117743977): baculoviral IAP repeat-containing protein 6 isoform X1 [K10586; EC 2.3.2.23]
- hmgb1b (117741762): high mobility group protein B1b [K10802]
- hmgb1a (117742550): high mobility group protein B1a [K10802]
- sh3glb1a (117749371): endophilin-B1a isoform X1 [K11248]
- 117751114: endophilin-B1-like [K11248]
- tank (117750830): TRAF family member-associated NF-kappa-B activator [K12650]
- sqstm1 (117737603): sequestosome-1 isoform X1 [K14381]
- zgc:73226 (117740667): BCL2/adenovirus E1B 19 kDa protein-interacting protein 3 [K15464]
- bnip4 (117743925): BCL2 interacting protein 4 [K15464]
- si:ch211-284e13.4 (117742765): insulin receptor substrate 1-B [K16172]
- si:ch73-335l21.1 (117747750): insulin receptor substrate 1-B [K16172]
- akt1s1 (117735505): uncharacterized protein akt1s1 [K16184]
- rraga (117743141): Ras-related GTP-binding protein A/B [K16185]
- rragcb (117738555): Ras-related GTP-binding protein C/D [K16186]
- rragca (117745615): Ras-related GTP-binding protein C/D [K16186]
- rragd (117751525): Ras-related GTP-binding protein C/D [K16186]
- eif2ak4 (117751245): eIF-2-alpha kinase GCN2 isoform X1 [K16196; EC 2.7.11.1]
- rb1cc1 (117746120): RB1-inducible coiled-coil protein 1 [K17589]
- zfyve1 (117727021): LOW QUALITY PROTEIN: zinc finger FYVE domain-containing protein 1 [K17603]
- si:ch211-11n16.2 (117741655): LOW QUALITY PROTEIN: zinc finger FYVE domain-containing protein 1 [K17603]
- 117751663: zinc finger FYVE domain-containing protein 1-like [K17603]
- igbp1 (117737497): immunoglobulin-binding protein 1 [K17606]
- atg10 (117746499): ubiquitin-like-conjugating enzyme ATG10 isoform X1 [K17888]
- atg14 (117725306): beclin 1-associated autophagy-related key regulator [K17889]
- atg16l1 (117741441): autophagy-related protein 16-1 isoform X1 [K17890]
- atg2b (117725273): LOW QUALITY PROTEIN: autophagy-related protein 2 homolog B [K17906]
- atg2a (117737848): autophagy-related protein 2 homolog A [K17906]
- atg9b (117745998): autophagy-related protein 9B [K17907]
- atg9a (117751302): autophagy-related protein 9A [K17907]
- wipi1 (117734619): WD repeat domain phosphoinositide-interacting protein 1 isoform X1 [K17908]
- wipi2 (117735209): WD repeat domain phosphoinositide-interacting protein 2 isoform X1 [K17908]
- 117748496: LOW QUALITY PROTEIN: WD repeat domain phosphoinositide-interacting protein 1-like [K17908]
- ambra1b (117731889): activating molecule in BECN1-regulated autophagy protein 1b isoform X1 [K17985]
- nbr1b (117734561): next to BRCA1 gene 1 protein [K17987]
- nbr1a (117748937): NBR1 autophagy cargo receptor a isoform X1 [K17987]
- mtmr3 (117736732): myotubularin-related protein 3 isoform X1 [K18082; EC 3.1.3.48, 3.1.3.64, 3.1.3.95]
- mtmr4 (117742437): myotubularin-related protein 4 isoform X1 [K18082; EC 3.1.3.48, 3.1.3.64, 3.1.3.95]
- mtmr14 (117730321): myotubularin-related protein 14 [K18086; EC 3.1.3.64, 3.1.3.95]
- rubcn (117729282): run domain Beclin-1-interacting and cysteine-rich domain-containing protein isoform X1 [K19330]
- atg101 (117742442): autophagy-related protein 101 [K19730]
- optn (117726405): optineurin [K19946]
- vps11 (117742993): vacuolar protein sorting-associated protein 11 homolog [K20179]
- vps16 (117743940): vacuolar protein sorting-associated protein 16 homolog [K20180]
- vps18 (117727905): vacuolar protein sorting-associated protein 18 homolog [K20181]
- vps33a (117736722): vacuolar protein sorting-associated protein 33A [K20182]
- vps39 (117751285): vam6/Vps39-like protein isoform X1 [K20183]
- vps41 (117749673): vacuolar protein sorting-associated protein 41 homolog isoform X1 [K20184]
- si:dkeyp-97e7.9 (117730381): DEP domain-containing mTOR-interacting protein [K20402]
- deptor (117745314): DEP domain-containing mTOR-interacting protein isoform X1 [K20402]
- atg16l2 (117741582): uncharacterized protein LOC117741582 isoform X1 [K20868]
- supt20h (117742395): transcription factor SPT20 homolog isoform X1 [K21245]
- nrbf2b (117748900): nuclear receptor-binding factor 2b [K21246]
- tp53inp2b (117733502): tumor protein p53-inducible nuclear protein 2 [K21247]
- si:ch211-260e23.9 (117748993): tumor protein p53-inducible nuclear protein 2 [K21247]
- vmp1 (117741264): vacuole membrane protein 1 [K21248]
- 117742691: vacuole membrane protein 1 [K21248]
- uvrag (117742638): UV radiation resistance-associated gene protein isoform X1 [K21249]
- tax1bp1a (117738708): tax1-binding protein 1 homolog A isoform X1 [K21347]
- tax1bp1b (117744989): tax1-binding protein 1 homolog B isoform X1 [K21347]
- 117748737: calcium-binding and coiled-coil domain-containing protein 2-like isoform X1 [K21348]
- 117749137: calcium-binding and coiled-coil domain-containing protein 2-like [K21348]
- ulk1a (117736800): serine/threonine-protein kinase ULK1a isoform X1 [K21357; EC 2.7.11.1]
- ulk1b (117740237): serine/threonine-protein kinase ULK1 [K21357; EC 2.7.11.1]
- wdfy3 (117736175): LOW QUALITY PROTEIN: WD repeat and FYVE domain-containing protein 3 [K22262]
- wdr45 (117740612): WD repeat domain phosphoinositide-interacting protein 4 isoform X1 [K22991]
- wdr45b (117748865): WD repeat domain phosphoinositide-interacting protein 3 [K22991]
- plekhm1 (117748505): pleckstrin homology domain-containing family M member 1 [K23282]
- c9orf72 (117751392): guanine nucleotide exchange C9orf72 homolog isoform X1 [K23609]
- wdr41 (117740947): LOW QUALITY PROTEIN: WD repeat-containing protein 41 [K23610]
- smcr8b (117735224): guanine nucleotide exchange protein smcr8b [K23611]
- smcr8a (117735517): guanine nucleotide exchange protein smcr8a [K23611]
- epg5 (117735780): ectopic P granules protein 5 homolog isoform X1 [K23883]
- 117749281: Golgi reassembly-stacking protein 1-like isoform X1 [K26797]
